MapMan bin: RNA processing > RNA 3'-end processing > mRNA polyadenylation > Cleavage Factor II (CF-IIm) complex > component Clp1
Species: Musa acuminata
Database: MapMan bin assignment (PLAZA 5.0)
Identifier: 16.3.1.5.1
Parent bin: RNA processing > RNA 3'-end processing > mRNA polyadenylation > Cleavage Factor II (CF-IIm) complex

Genes assigned to this bin (1):
- Ma09_g29350
